Organism: Horornis vulcanius. Proteins placed by automatic annotation (unreviewed entries).

Other members. Genes: Ftcd (HORVUL_R00882, A0A7L3MQP0)

Pathway: L-histidine degradation into L-glutamate (amino-acid degradation) in Horornis vulcanius.
